Organism: Anaerococcus tetradius. Proteins placed by automatic annotation (unreviewed entries).

Sub-pathway: menaquinol from 1,4-dihydroxy-2-naphthoate
Step 2 of 2: demethylmenaquinone methyltransferase (EC 2.1.1.163). Genes: menG (HMPREF3200_00903, A0A133KF51)
  a 2-demethylmenaquinol + S-adenosyl-L-methionine = a menaquinol + S-adenosyl-L-homocysteine + H(+) [RHEA:42640]

Not placed at a step:
Other members. Genes: HMPREF3200_00902 (A0A133KF86)

Pathway: menaquinone biosynthesis (quinol/quinone metabolism) in Anaerococcus tetradius.
